Glutamine biosynthesis in Verrucomicrobium spinosum DSM 4136 JCM 18804

Genome GCF_000172155.1 (Verrucomicrobiota); 5 of 6 orthologous groups present.

- GdhA, Glutamate dehydrogenase (COG0334; EC 1.4.1.2;EC 1.4.1.4): VSP_RS12930 (WP_009961088.1, 358 aa)
- GlnA, Glutamine synthetase (COG0174; EC 6.3.1.2): VSP_RS16035 (WP_009961918.1, 455 aa), VSP_RS21325 (WP_009963234.1, 338 aa)
- GltB1, Glutamate synthase domain 1 (COG0067; EC 1.4.1.13): VSP_RS28575 (WP_009965039.1, 1522 aa)
- GltB2, Glutamate synthase domain 2 (COG0069; EC 1.4.1.13): VSP_RS28575 (WP_009965039.1, 1522 aa)
- GltB3, Glutamate synthase domain 3 (COG0070; EC 1.4.1.13): VSP_RS28575 (WP_009965039.1, 1522 aa)
Not found in this genome: GltD (COG0493)
